Pathway: Phototransduction - fly - Drosophila willistoni
KEGG pathway dwi04745
Organism: Drosophila willistoni (Eukaryotes > Animals > Insects > Diptera)
Genes are placed on KEGG's reference pathway by orthology. The organism may not use every step.
Class: Organismal Systems > Sensory system

[Interactions and regulation (reference wiring, genes placed by orthology)]
  trp/Trpgamma binds inaD.
  inaD binds Eip63F-1 group (Eip63F-1, TpnC25D, TpnC73F, 111519841 [CALM], 6640243 [CALM], 6640567 [CALM], 6643442 [CALM], 6648700 [CALM], 6649588 [CALM], 6650213 [CALM], 6650214 [CALM]) and trpl.
  Eip63F-1 group binds ninaC.
  ninaC binds 6640624 [ACTB_G1] group (6640624 [ACTB_G1], 6641346 [ACTB_G1], 6645495 [ACTB_G1], 6646901 [ACTB_G1], 6650576 [ACTB_G1], 6652079 [ACTB_G1]).
  Plc21C/norpA binds inaD.
  Pkc53E binds inaD.
  Arr2 binds ninaC.
  CaMKII inhibits Arr2 by phosphorylation.
  Arr2 inhibits ninaE.
  ninaE activates Gbeta76C/Ggamma30A/6652381 [GNAQ].
  Gbeta76C/Ggamma30A/6652381 [GNAQ] activates Plc21C/norpA.
  Plc21C/norpA activates Diacylglycerol and D-myo-Inositol 1,4,5-trisphosphate.
  Diacylglycerol activates Pkc53E.
  Pkc53E activates trp/Trpgamma by phosphorylation.
  D-myo-Inositol 1,4,5-trisphosphate activates Itpr.
  Arachidonate activates trp/Trpgamma.
  Calcium cation activates Pkc53E.
  Gprk1 inhibits ninaE by phosphorylation.
  Calcium cation binds Eip63F-1 group.
  Arr2 changes state to Arr2.
  Calcium cation acts indirectly on trp/Trpgamma.
  rdgC activates ninaE by dephosphorylation.
  ninaE binds (3R)-11-cis-3-Hydroxyretinal/(3S)-11-cis-3-Hydroxyretinal.
  Gprk1 inhibits ninaE.
  ninaE binds (3R)-all-trans-3-Hydroxyretinal/(3S)-all-trans-3-Hydroxyretinal.

[Genes]
  ninaE (6649485): opsin Rh1 [K13802]
  6652381: G protein alpha q subunit isoform X2 [K04634]
  Gbeta76C (6645409): guanine nucleotide-binding protein subunit beta-2 [K07972]
  Ggamma30A (6642763): guanine nucleotide-binding protein subunit gamma-e [K04547]
  Plc21C (6641658): 1-phosphatidylinositol 4,5-bisphosphate phosphodiesterase classes I and II isoform X5 [K05858; EC 3.1.4.11]
  norpA (6653150): 1-phosphatidylinositol 4,5-bisphosphate phosphodiesterase isoform X1 [K05858; EC 3.1.4.11]
  trp (6651153): transient receptor potential protein [K04967]
  Trpgamma (6651846): transient receptor potential-gamma protein [K04967]
  trpl (6640811): transient-receptor-potential-like protein [K13803]
  inaD (6638197): inactivation-no-after-potential D protein [K13804]
  Pkc53E (6640138): protein kinase C, brain isozyme isoform X1 [K02677; EC 2.7.11.13]
  111519841: neo-calmodulin [K02183]
  Eip63F-1 (6638548): calcium-binding protein E63-1 isoform X6 [K02183]
  6640243: calmodulin-A [K02183]
  6640567: calmodulin-beta [K02183]
  6643442: calmodulin isoform X1 [K02183]
  TpnC25D (6646564): troponin C [K02183]
  6648700: calmodulin-3 [K02183]
  6649588: calmodulin-like protein 4 [K02183]
  6650213: calmodulin [K02183]
  6650214: calmodulin-related protein 97A [K02183]
  TpnC73F (6653104): troponin C [K02183]
  ninaC (6644326): neither inactivation nor afterpotential protein C [K08834; EC 2.7.11.1]
  6640624: actin-42A [K05692]
  6641346: actin-5C [K05692]
  6645495: actin, larval muscle [K05692]
  6646901: actin, indirect flight muscle [K05692]
  6650576: actin-87E [K05692]
  6652079: actin-57B [K05692]
  Arr2 (6638609): phosrestin-1 [K13805]
  Itpr (6642428): inositol 1,4,5-trisphosphate receptor isoform X1 [K04958]
  Gprk1 (6640045): G protein-coupled receptor kinase 1 [K00910; EC 2.7.11.15]
  CaMKII (6651093): calcium/calmodulin-dependent protein kinase type II alpha chain isoform X2 [K04515; EC 2.7.11.17]
  inaE (6649358): uncharacterized protein LOC6649358 isoform X4 [K13806; EC 3.1.1.116]
  rdgC (6638847): serine/threonine-protein phosphatase rdgC isoform X1 [K13807; EC 3.1.3.16]
